AGORA2 Prevotella denticola CRIS 18C A: Lysine metabolism
Organism: Prevotella denticola CRIS 18C A
8 reactions and 8 genes.
Reactions are grouped by the subsystem they have in other AGORA2 strains.

1. 4-hydroxy-tetrahydrodipicolinate synthase
   L-Aspartate 4-semialdehyde + Pyruvate <=> 4-hydroxy-tetrahydrodipicolinate + H2O + H+  (cytoplasm)
   Genes: 944557.3.1446.peg

2. 4-hydroxy-tetrahydrodipicolinate reductase
   4-hydroxy-tetrahydrodipicolinate + H+ + NADH <=> H2O + NAD+ + 2,3,4,5-Tetrahydrodipicolinate  (cytoplasm)
   Genes: 944557.3.1991.peg

3. Lysine biosynthesis AAA pathway 2/AcetylCoA to Lysine
   N2-Acetyl-L-aminoadipyl-delta-phosphate + NADPH => N2-Acetyl-L-aminoadipate semialdehyde + NADP+ + phosphate  (cytoplasm)
   Genes: ACZ5GZ_RS06880 or HMPREF9303_RS03860
   MetaNetX MNXR22677

4. 2,5-Diaminohexanoate:NADP+ oxidoreductase (deaminating)
   2,5-Diaminohexanoate + H2O + NADP+ <=> 2-Amino-5-oxohexanoate + H+ + NADPH + Ammonium  (cytoplasm)
   Genes: WP_004351672.1

5. 2,5-Diaminohexanoate:NAD+ oxidoreductase (deaminating)
   2,5-Diaminohexanoate + H2O + NAD+ <=> 2-Amino-5-oxohexanoate + H+ + NADH + Ammonium  (cytoplasm)
   Genes: WP_004351672.1

6. diaminopimelate epimerase, EC 5.1.1.7
   LL-2,6-Diaminoheptanedioate <=> meso-2,6-Diaminoheptanedioate  (cytoplasm)
   Genes: 944557.3.256.peg
   MetaNetX MNXR1432

7. lysine decarboxylase, EC 4.1.1.18
   H+ + L-lysine => 1,5-Diaminopentane + CO2  (cytoplasm)
   Genes: speA
   MetaNetX MNXR3346

8. N6-(L-1,3-Dicarboxypropyl)-L-lysine:NAD+ oxidoreductase
   H2O + NAD+ + L-saccharopinate(1-) <=> L-allysine + L-glutamate + H+ + NADH  (cytoplasm)
   Genes: WP_004351648.1
   MetaNetX MNXR70279